L-proline biosynthesis in Actinomadura montaniterrae

Class: Amino-acid biosynthesis. Proteins placed by automatic annotation (unreviewed entries).

Sub-pathway: L-glutamate 5-semialdehyde from L-glutamate
Step 1 of 2: glutamate 5-kinase (EC 2.7.2.11). Genes: proB (F9B16_35440, A0A6L3VIA5)
  L-glutamate + ATP = L-glutamyl 5-phosphate + ADP [RHEA:14877]
Step 2 of 2: glutamate-5-semialdehyde dehydrogenase (EC 1.2.1.41). Genes: proA (F9B16_35445, A0A6L3VLJ7), proA (F9B16_25490, A0A6L3VR34)
  L-glutamate 5-semialdehyde + phosphate + NADP(+) = L-glutamyl 5-phosphate + NADPH + H(+) [RHEA:19541]

Sub-pathway: L-proline from L-glutamate 5-semialdehyde
Step 1 of 1: pyrroline-5-carboxylate reductase (EC 1.5.1.2). Genes: proC (F9B16_43180, A0A6L3VEQ6)
  L-proline + NAD(+) = (S)-1-pyrroline-5-carboxylate + NADH + 2 H(+) [RHEA:14105]
  L-proline + NADP(+) = (S)-1-pyrroline-5-carboxylate + NADPH + 2 H(+) [RHEA:14109]

Not placed at a step:
Other members. Genes: rocD (F9B16_19500, A0A6L3VU52)
